Biotin biosynthesis in Methylobacterium planeticum

Class: Cofactor biosynthesis. Proteins placed by automatic annotation (unreviewed entries).

Sub-pathway: 7,8-diaminononanoate from 8-amino-7-oxononanoate (SAM route)
Step 1 of 1: adenosylmethionine--8-amino-7-oxononanoate transaminase (EC 2.6.1.62). Genes: bioA (F6X51_02530, A0A6N6MYY5)
  (8S)-8-amino-7-oxononanoate + S-adenosyl-L-methionine = S-adenosyl-4-methylsulfanyl-2-oxobutanoate + (7R,8S)-7,8-diammoniononanoate [RHEA:16861]

Sub-pathway: biotin from 7,8-diaminononanoate
Step 1 of 2: dethiobiotin synthase (EC 6.3.3.3). Genes: bioD (F6X51_02465, A0A6N6MXK7)
  (7R,8S)-7,8-diammoniononanoate + CO2 + ATP = (4R,5S)-dethiobiotin + ADP + phosphate + 3 H(+) [RHEA:15805]
Step 2 of 2: biotin synthase (EC 2.8.1.6). Genes: bioB (F6X51_01585, A0A6N6MXY1)
  (4R,5S)-dethiobiotin + (sulfur carrier)-SH + 2 reduced [2Fe-2S]-[ferredoxin] + 2 S-adenosyl-L-methionine = (sulfur carrier)-H + biotin + 2 5'-deoxyadenosine + 2 L-methionine + 2 oxidized [2Fe-2S]-[ferredoxin] [RHEA:22060]
